SRR22360817_bin.21 (ParkinsonLab/Chicken_microbiome): PWY2
Organism: Candidatus Gallimonas intestinavium
3 reactions and 1 gene.

- 2 H2O2 => 2 H2O + O2 in the cytosol. hydrogen-peroxide:hydrogen-peroxide oxidoreductase (EC 1.11.1.6, 1.11.1.21), encoded by k141_21388_20723_19035. KEGG R00009; MetaNetX MNXR96455.
- H2O2 + Methanol => 2 H2O + Formaldehyde in the cytosol. methanol:hydrogen-peroxide oxidoreductase (EC 1.11.1.6, 1.11.1.21), encoded by k141_21388_20723_19035. KEGG R00602; MetaNetX MNXR103159.
- 4 O2 + 2 3-Hydroxyanthranilate => 2 H2O2 + 2 H+ + 2 O2- + Cinnavalininate in the cytosol. Hydorogen-peroxide:hydrogen-peroxide oxidoreductase (EC 1.11.1.6, 1.11.1.21), encoded by k141_21388_20723_19035.